L-methionine biosynthesis via salvage pathway in Novosphingobium malaysiense

Class: Amino-acid biosynthesis. Proteins placed by automatic annotation (unreviewed entries).

Sub-pathway: S-methyl-5-thio-alpha-D-ribose 1-phosphate from S-methyl-5'-thioadenosine (phosphorylase route)
Step 1 of 1: S-methyl-5'-thioadenosine phosphorylase (EC 2.4.2.28). Genes: mtnP (LK12_00885, A0A0B1ZW28)
  S-methyl-5'-thioadenosine + phosphate = 5-(methylsulfanyl)-alpha-D-ribose 1-phosphate + adenine [RHEA:11852]
